Protein sumoylation in Huiozyma naganishii CBS 8797

Class: Protein modification. Proteins placed by automatic annotation (unreviewed entries).

Other members. Genes: KNAG0B03790 (KNAG_0B03790, J7R1Y2), KNAG0H01590 (KNAG_0H01590, J7RPF7), KNAG0C04650 (KNAG_0C04650, J7RX05), KNAG0C04470 (KNAG_0C04470, J7S4Y7)
